Organism: Cladophialophora immunda. Proteins placed by automatic annotation (unreviewed entries).

Sub-pathway: S-adenosyl-L-methionine from L-methionine
Step 1 of 1: methionine adenosyltransferase (EC 2.5.1.6). Genes: PV07_12800 (A0A0D2AAG9), PV07_00503 (A0A0D2CR35)
  L-methionine + ATP + H2O = S-adenosyl-L-methionine + phosphate + diphosphate [RHEA:21080]

Not placed at a step:
Other members. Genes: PV07_05496 (A0A0D2CHP7)

Pathway: S-adenosyl-L-methionine biosynthesis (amino-acid biosynthesis) in Cladophialophora immunda.
